# Protein homeostasis > proteolysis

Organism: Durio zibethinus
Source: MapMan bin assignment (PLAZA 5.0)

Protein homeostasis > proteolysis > cysteine-type peptidase activities (69):
Duzib168G1456, Duzib205G1249, Duzib147G0191, Duzib132G1026, Duzib132G1225, Duzib235G0820, Duzib235G0218, Duzib106G1726, Duzib052G1054, Duzib235G0875, Duzib084G0556, Duzib264G0625, Duzib235G1485, Duzib138G0078, Duzib147G1681, Duzib147G0428, Duzib268G0781, Duzib177G0914, Duzib052G0069, Duzib052G1006, Duzib235G0007, Duzib052G1207, Duzib150G1288, Duzib147G0074, Duzib264G0797,
Duzib268G1542, Duzib138G0796, Duzib205G1773, Duzib168G1970, Duzib248G0156, Duzib235G1044, Duzib041G0155, Duzib168G1216, Duzib133G0118, Duzib168G0200, Duzib187G0835, Duzib187G0045, Duzib068G1295, Duzib133G0965, Duzib192G0717, Duzib213G0753, Duzib052G0765, Duzib168G0287, Duzib116G0901, Duzib093G1465, Duzib205G1142, Duzib168G2213, Duzib147G0220, Duzib150G0608, Duzib093G1377,
Duzib068G0833, Duzib132G0417, Duzib248G1682, Duzib147G0148, Duzib147G0306, Duzib235G1021, Duzib248G1607, Duzib248G1179, Duzib084G1260, Duzib093G1919, Duzib248G1589, Duzib116G0585, Duzib041G0260, Duzib160G0221, Duzib248G0020, Duzib093G2153, Duzib192G0650, Duzib150G1346, Duzib187G0621

Protein homeostasis > proteolysis > serine-type peptidase activities (208):
Duzib041G0021, Duzib041G0223, Duzib041G0364, Duzib041G0460, Duzib041G0638, Duzib052G0613, Duzib052G0800, Duzib052G0861, Duzib068G0042, Duzib068G0208, Duzib068G0281, Duzib068G0301, Duzib068G0384, Duzib068G0428, Duzib068G0651, Duzib068G1094, Duzib068G1142, Duzib084G0200, Duzib084G0202, Duzib084G0277, Duzib084G0438, Duzib084G0530, Duzib084G0579, Duzib084G0746, Duzib084G1068,
Duzib084G1075, Duzib084G1175, Duzib084G1330, Duzib093G0001, Duzib093G0101, Duzib093G0137, Duzib093G0210, Duzib093G0381, Duzib093G0804, Duzib093G1113, Duzib093G1124, Duzib093G1279, Duzib093G1722, Duzib093G2083, Duzib093G2115, Duzib106G0001, Duzib106G0056, Duzib106G0196, Duzib106G0378, Duzib106G0396, Duzib106G0467, Duzib106G0804, Duzib106G0854, Duzib106G1264, Duzib106G1299,
Duzib106G1487, Duzib106G1523, Duzib114G0067, Duzib114G0120, Duzib114G0126, Duzib114G0434, Duzib114G0476, Duzib114G0604, Duzib114G0699, Duzib114G0806, Duzib114G0978, Duzib116G0072, Duzib116G0303, Duzib116G0497, Duzib116G0703, Duzib116G0866, Duzib116G0885, Duzib116G0935, Duzib128G0186, Duzib128G0547, Duzib128G1190, Duzib128G1194, Duzib128G1207, Duzib128G1494, Duzib128G1575,
Duzib132G0009, Duzib132G0036, Duzib132G0091, Duzib132G0198, Duzib132G0288, Duzib132G0567, Duzib132G0688, Duzib132G0689, Duzib132G0888, Duzib132G1230, Duzib133G0038, Duzib133G0220, Duzib133G0239, Duzib133G0438, Duzib133G1340, Duzib133G1354, Duzib133G1451, Duzib138G0023, Duzib138G0361, Duzib138G0949, Duzib138G1047, Duzib138G1243, Duzib138G1314, Duzib138G1568, Duzib138G1728,
Duzib138G1892, Duzib138G1936, Duzib147G0195, Duzib147G0686, Duzib147G0700, Duzib147G0779, Duzib147G0998, Duzib147G1230, Duzib147G1231, Duzib147G1341, Duzib147G1496, Duzib147G1567, Duzib150G0212, Duzib150G0365, Duzib150G0650, Duzib150G0884, Duzib150G1002, Duzib150G1062, Duzib150G1237, Duzib150G1642, Duzib151G0852, Duzib151G1217, Duzib160G0408, Duzib160G0860, Duzib160G0932,
Duzib168G0219, Duzib168G0246, Duzib168G0424, Duzib168G0462, Duzib168G0549, Duzib168G0562, Duzib168G0677, Duzib168G0711, Duzib168G1134, Duzib168G1480, Duzib168G1548, Duzib168G1578, Duzib168G1654, Duzib168G2112, Duzib168G2191, Duzib170G0018, Duzib170G0196, Duzib170G0252, Duzib170G0580, Duzib170G0583, Duzib170G0851, Duzib177G0015, Duzib177G0746, Duzib187G0337, Duzib187G0700,
Duzib187G1494, Duzib187G1659, Duzib187G1794, Duzib187G1831, Duzib192G0195, Duzib192G0973, Duzib204G0001, Duzib205G0028, Duzib205G0036, Duzib205G0299, Duzib205G0472, Duzib205G0531, Duzib205G0706, Duzib205G0774, Duzib205G0852, Duzib205G0949, Duzib205G0994, Duzib205G1005, Duzib205G1018, Duzib205G1303, Duzib205G1355, Duzib205G1396, Duzib205G1692, Duzib205G1705, Duzib205G1834,
Duzib205G1855, Duzib205G1883, Duzib205G2025, Duzib211G0161, Duzib211G0291, Duzib211G0667, Duzib213G0048, Duzib213G0245, Duzib235G0140, Duzib235G0151, Duzib235G0376, Duzib235G0438, Duzib235G0537, Duzib235G0576, Duzib235G0615, Duzib235G0630, Duzib235G0659, Duzib235G0771, Duzib235G1100, Duzib248G0399, Duzib248G1140, Duzib248G1519, Duzib251G0054, Duzib251G0345, Duzib251G0435,
Duzib251G0557, Duzib264G0204, Duzib264G0237, Duzib264G0455, Duzib264G1217, Duzib268G0798, Duzib268G1702, Duzib268G1766

Protein homeostasis > proteolysis > aspartic-type peptidase activities (83):
- Duzib187G1508
- Duzib170G0803
- Duzib106G0087
- Duzib133G0795
- Duzib116G0802
- Duzib213G0809
- Duzib187G1374
- Duzib235G1141
- Duzib132G0751
- Duzib138G0649
- Duzib205G0065
- Duzib177G0535
- Duzib187G0873
- Duzib041G0351
- Duzib147G0201
- Duzib093G0966
- Duzib138G0840
- Duzib168G0465
- Duzib116G0445
- Duzib251G0955
- Duzib151G1152
- Duzib151G0690
- Duzib177G1078
- Duzib093G1112
- Duzib093G0451
- Duzib116G0159
- Duzib147G0764
- Duzib133G0119
- Duzib150G1523
- Duzib213G0578
- Duzib168G1353
- Duzib150G0776
- Duzib177G0409
- Duzib133G1049
- Duzib268G0941
- Duzib211G0342
- Duzib211G0066
- Duzib170G0476
- Duzib093G0818
- Duzib168G1205
- Duzib248G0213
- Duzib138G0228
- Duzib213G0820
- Duzib211G0547
- Duzib068G0905
- Duzib170G0668
- Duzib151G0828
- Duzib114G0937
- Duzib205G1081
- Duzib235G0998
- Duzib170G0248
- Duzib192G0792
- Duzib235G1253
- Duzib128G0561
- Duzib264G1240
- Duzib168G2409
- Duzib187G1622
- Duzib114G0879
- Duzib147G1546
- Duzib128G0170
- Duzib205G0941
- Duzib213G0570
- Duzib160G0901
- Duzib116G0524
- Duzib133G0612
- Duzib264G0456
- Duzib084G1312
- Duzib264G0734
- Duzib147G0455
- Duzib093G2196
- Duzib211G0458
- Duzib160G0073
- Duzib187G1809
- Duzib041G0143
- Duzib093G1388
- Duzib168G0868
- Duzib212G1009
- Duzib170G0194
- Duzib235G0781
- Duzib106G0805
- Duzib205G1311
- Duzib133G1074
- Duzib128G1059

Protein homeostasis > proteolysis > threonine-type peptidase activities (4):
- Duzib147G1466
- Duzib264G0663
- Duzib168G0756
- Duzib187G1461

Protein homeostasis > proteolysis > metallopeptidase activities (90):
Duzib041G0211, Duzib041G0467, Duzib041G0798, Duzib068G0960, Duzib068G1084, Duzib068G1211, Duzib084G0753, Duzib084G0994, Duzib084G1173, Duzib084G1371, Duzib093G0063, Duzib093G0271, Duzib093G0335, Duzib093G0369, Duzib093G0577, Duzib093G0881, Duzib093G0983, Duzib093G1038, Duzib093G1237, Duzib093G1344, Duzib093G1630, Duzib093G1718, Duzib106G0200, Duzib106G0308, Duzib106G1170,
Duzib106G1599, Duzib114G0537, Duzib114G0794, Duzib116G0373, Duzib116G0406, Duzib116G0840, Duzib116G0870, Duzib116G0900, Duzib128G0012, Duzib128G1487, Duzib128G1554, Duzib128G1669, Duzib133G0123, Duzib133G0851, Duzib133G1379, Duzib133G1387, Duzib138G0328, Duzib138G0396, Duzib138G0487, Duzib138G1270, Duzib147G0080, Duzib147G0112, Duzib147G0356, Duzib147G1013, Duzib147G1544,
Duzib150G0241, Duzib150G0514, Duzib150G0876, Duzib150G1411, Duzib160G0761, Duzib168G0079, Duzib168G0097, Duzib168G0173, Duzib168G0634, Duzib168G1580, Duzib168G1631, Duzib168G1664, Duzib168G1665, Duzib168G2142, Duzib168G2289, Duzib187G0032, Duzib187G0524, Duzib187G1432, Duzib187G1482, Duzib187G1549, Duzib192G0133, Duzib205G0588, Duzib205G0887, Duzib205G0954, Duzib205G1189,
Duzib205G1700, Duzib235G0020, Duzib235G1016, Duzib248G0952, Duzib248G1055, Duzib248G1370, Duzib251G0396, Duzib251G0760, Duzib264G0220, Duzib264G0650, Duzib264G0865, Duzib264G1064, Duzib264G1315, Duzib268G1390, Duzib268G1852

Protein homeostasis > proteolysis > protease inhibitor activities (32):
- Duzib052G1135
- Duzib093G1254
- Duzib106G0108
- Duzib106G0736
- Duzib106G1185
- Duzib106G2054
- Duzib114G0002
- Duzib114G0410
- Duzib114G0743
- Duzib128G0529
- Duzib128G1043
- Duzib128G1701
- Duzib150G0614
- Duzib151G1126
- Duzib160G0143
- Duzib168G0822
- Duzib170G0541
- Duzib192G0996
- Duzib205G0258
- Duzib205G0308
- Duzib205G1520
- Duzib212G0061
- Duzib212G0695
- Duzib248G1428
- Duzib268G0452
- Duzib268G0791
- Duzib268G0985
- Duzib268G0986
- Duzib268G1310
- Duzib268G1738
- Duzib268G1756
- Duzib268G1831

Identifier: 19.4
Parent bin: Protein homeostasis
Child terms with annotated genes: Protein homeostasis > proteolysis > cysteine-type peptidase activities (69); Protein homeostasis > proteolysis > serine-type peptidase activities (208); Protein homeostasis > proteolysis > aspartic-type peptidase activities (83); Protein homeostasis > proteolysis > threonine-type peptidase activities (4); Protein homeostasis > proteolysis > metallopeptidase activities (90); Protein homeostasis > proteolysis > protease inhibitor activities (32)
